Organism: Homo sapiens

Components:
- NPPB (Natriuretic peptides B, UniProt P16860)
- NUDT6 (Nudix hydrolase 6, UniProt P53370)
- THNSL1 (Threonine synthase-like 1, UniProt Q8IYQ7)
- ISCA1 (Iron-sulfur cluster assembly 1 homolog, mitochondrial, UniProt Q9BUE6)

hu.MAP: huMAP3_02435.1
Evidence: machine learning method evidence used in automatic assertion (ECO:0008004)

Complex: Predicted complex ISCA1-NPPB-NUDT6-THNSL1
Complex Portal accession: CPX-25301